One subsystem of EMBL GEMs Helicobacter himalayensis YS1, a genome-scale metabolic model of Helicobacter himalayensis YS1: 3 reactions and 4 genes.
The model file names no subsystems; reactions are grouped by the subsystem or pathway that their identifiers have in BiGG, VMH, KEGG or MetaCyc, so a group may be only a fragment of its pathway.

reaction | equation | compartment | EC | gene rule | PMID
C180SN | Acetoacetyl-ACP + 23 H+ + 7 Malonyl-[acyl-carrier protein] + 16 Nicotinamide adenine dinucleotide phosphate - reduced => 7 Acyl carrier protein + 7 CO2 + 8 H2O + 16 Nicotinamide adenine dinucleotide phosphate + Octadecanoyl-ACP (n-C18:0ACP) | cytosol | - | WP_066387953.1 and WP_066387958.1 and WP_066389192.1 and WP_066389597.1 | -
Fatty acid biosynthesis (n-C16:1) | 2 H+ + Malonyl-[acyl-carrier protein] + Myristoyl-ACP (n-C14:0ACP) + Nicotinamide adenine dinucleotide phosphate - reduced => Acyl carrier protein + CO2 + H2O + Cis-hexadec-9-enoyl-[acyl-carrier protein] (n-C16:1) + Nicotinamide adenine dinucleotide phosphate | cytosol | - | - | -
KAS HP2 | 2 H+ + Malonyl-[acyl-carrier protein] + Nicotinamide adenine dinucleotide phosphate - reduced + Palmitoyl-ACP (n-C16:0ACP) => (R)-3-Hydroxyoctadecanoyl-[acyl-carrier protein] + Acyl carrier protein + CO2 + Nicotinamide adenine dinucleotide phosphate | cytosol | - | WP_066387953.1 and WP_066387958.1 and WP_066389192.1 and WP_066389597.1 | -

Subsystem: Fatty acid synthesis